L-arginine biosynthesis in Caenispirillum bisanense

Class: Amino-acid biosynthesis. Proteins placed by automatic annotation (unreviewed entries).

Sub-pathway: N(2)-acetyl-L-ornithine from L-glutamate
Step 1 of 4: amino-acid N-acetyltransferase (EC 2.3.1.1); glutamate N-acetyltransferase (EC 2.3.1.35). Genes: argJ (SAMN05421508_104426, A0A286GJI1)
  L-glutamate + acetyl-CoA = N-acetyl-L-glutamate + CoA + H(+) [RHEA:24292]
  N(2)-acetyl-L-ornithine + L-glutamate = N-acetyl-L-glutamate + L-ornithine [RHEA:15349]
Step 2 of 4: acetylglutamate kinase (EC 2.7.2.8). Genes: argB (SAMN05421508_10835, A0A286GT03)
  N-acetyl-L-glutamate + ATP = N-acetyl-L-glutamyl 5-phosphate + ADP [RHEA:14629]
Step 3 of 4: N-acetyl-gamma-glutamyl-phosphate reductase (EC 1.2.1.38). Genes: argC (SAMN05421508_107117, A0A286GQU4)
  N-acetyl-L-glutamate 5-semialdehyde + phosphate + NADP(+) = N-acetyl-L-glutamyl 5-phosphate + NADPH + H(+) [RHEA:21588]
Step 4 of 4: acetylornithine transaminase (EC 2.6.1.11). Genes: argD (SAMN05421508_110137, A0A286GWS0)
  N(2)-acetyl-L-ornithine + 2-oxoglutarate = N-acetyl-L-glutamate 5-semialdehyde + L-glutamate [RHEA:18049]

Sub-pathway: carbamoyl phosphate from bicarbonate
Step 1 of 1: carbamoyl-phosphate synthase (glutamine-hydrolyzing) (EC 6.3.5.5). Genes: carA (SAMN05421508_10171, A0A286G0I1)
  hydrogencarbonate + L-glutamine + 2 ATP + H2O = carbamoyl phosphate + L-glutamate + 2 ADP + phosphate + 2 H(+) [RHEA:18633]
  L-glutamine + H2O = L-glutamate + NH4(+) [RHEA:15889]
Step 1 of 1: carbamoyl-phosphate synthase (glutamine-hydrolyzing) (EC 6.3.5.5); carbamoyl-phosphate synthase (ammonia) (EC 6.3.4.16). Genes: carB (SAMN05421508_10172, A0A286G0C5)
  hydrogencarbonate + L-glutamine + 2 ATP + H2O = carbamoyl phosphate + L-glutamate + 2 ADP + phosphate + 2 H(+) [RHEA:18633]
  hydrogencarbonate + NH4(+) + 2 ATP = carbamoyl phosphate + 2 ADP + phosphate + 2 H(+) [RHEA:18029]

Sub-pathway: L-arginine from L-ornithine and carbamoyl phosphate
Step 2 of 3: argininosuccinate synthase (EC 6.3.4.5). Genes: argG (SAMN05421508_105164, A0A286GKP0)
  L-citrulline + L-aspartate + ATP = 2-(N(omega)-L-arginino)succinate + AMP + diphosphate + H(+) [RHEA:10932]
Step 3 of 3: argininosuccinate lyase (EC 4.3.2.1). Genes: argH (SAMN05421508_105281, A0A286GMN8)
  2-(N(omega)-L-arginino)succinate = fumarate + L-arginine [RHEA:24020]
